EMBL GEMs Jeotgalibacillus soli Cunha et al 2012 P9: Butanoate metabolism
Organism: Jeotgalibacillus soli Cunha et al 2012 P9
4 reactions and 6 genes.
The model file names no subsystems; reactions are grouped by the subsystem or pathway that their identifiers have in BiGG, VMH, KEGG or MetaCyc, so a group may be only a fragment of its pathway.

reaction | equation | compartment | EC | gene rule | PMID
R R  butanediol dehydrogenase | NAD+ + R R 2 3 Butanediol <-> H+ + NADH + R Acetoin | cytosol | 1.1.1.4 | WP_041087601.1 or WP_084219709.1 | -
Butyrate kinase | ATP + Butyrate (n-C4:0) -> ADP + Butanoyl phosphate | cytosol | 2.7.2.7 | WP_041090207.1 | -
Phosphate butyryltransferase | Butanoyl-CoA + Phosphate <-> CoA + Butanoyl phosphate | cytosol | 2.3.1.19 | WP_041086918.1 or WP_084220103.1 | -
HCO3 equilibration reaction | CO2 + H2O <-> H+ + Bicarbonate | cytosol | 4.2.1.1 | WP_041087911.1 (can also be spontaneous) | -

Genes: WP_041087601.1, WP_084219709.1, WP_041090207.1, WP_041087911.1, WP_041086918.1, WP_084220103.1